Organism: Modestobacter italicus. Proteins placed by automatic annotation (unreviewed entries).

Other members. Genes: fahA (MODMU_2463, I4EWX9)

Pathway: L-phenylalanine degradation (amino-acid degradation) in Modestobacter italicus.
